A KEGG organism pathway
Organism: Phocoena phocoena (harbor porpoise) (Eukaryotes > Animals > Mammals > Artiodactyla)
The steps and any description are KEGG's general ones. This genome's genes are matched to them by orthology.
Only part of this genome's gene assignments is listed here.

Genes:
- SNW1 (136117886): SNW domain-containing protein 1 [K06063]
- PPIE (136120550): peptidyl-prolyl isomerase E (cyclophilin E) [K09564; EC 5.2.1.8]
- PPIH (136127478): peptidyl-prolyl isomerase H (cyclophilin H) [K09567; EC 5.2.1.8]
- PRPF19 (136126645): pre-mRNA-processing factor 19 [K10599; EC 2.3.2.27]
- SNRPB (136134414): small nuclear ribonucleoprotein B and B' [K11086]
- SNRPD1 (136133181): small nuclear ribonucleoprotein D1 [K11087]
- SNRPD3 (136132678): small nuclear ribonucleoprotein D3 [K11088]
- SNRPA (136140519): U1 small nuclear ribonucleoprotein A [K11091]
- SNRPA1 (136118141): U2 small nuclear ribonucleoprotein A' [K11092]
- SNRNP70 (136140563): U1 small nuclear ribonucleoprotein 70kDa [K11093]
- SNRPB2 (136134836): U2 small nuclear ribonucleoprotein B'' [K11094]
- SNRPC (136129739): U1 small nuclear ribonucleoprotein C [K11095]
- SNRPD2 (136140632): small nuclear ribonucleoprotein D2 [K11096]
- 136124744: small nuclear ribonucleoprotein E-like [K11097]
- SNRPF (136130895): small nuclear ribonucleoprotein F [K11098]
- SART1 (136126365): U4/U6.U5 tri-snRNP-associated protein 1 [K11984]
- LSM2 (136129279): U6 snRNA-associated Sm-like protein LSm2 [K12621]
- LSM3 (136129744): U6 snRNA-associated Sm-like protein LSm3 [K12622]
- LSM4 (136121332): U6 snRNA-associated Sm-like protein LSm4 [K12623]
- LSM5 (136128347): U6 snRNA-associated Sm-like protein LSm5 [K12624]
- LSM6 (136123758): U6 snRNA-associated Sm-like protein LSm6 [K12625]
- LSM7 (136121261): U6 snRNA-associated Sm-like protein LSm7 [K12626]
- LSM8 (136128410): U6 snRNA-associated Sm-like protein LSm8 [K12627]
- PRPF4 (136124171): U4/U6 small nuclear ribonucleoprotein PRP4 [K12662]
- PPIL1 (136129864): peptidyl-prolyl cis-trans isomerase-like 1 [K12733; EC 5.2.1.8]
- HNRNPA3 (136125542): heterogeneous nuclear ribonucleoprotein A3 [K12741]
- 136126595: heterogeneous nuclear ribonucleoprotein A1-like [K12741]
- HNRNPA1 (136131074): heterogeneous nuclear ribonucleoprotein A1 isoform X1 [K12741]
- 136134581: LOW QUALITY PROTEIN: heterogeneous nuclear ribonucleoprotein A1-like [K12741]
- HNRNPA1L3 (136140621): LOW QUALITY PROTEIN: heterogeneous nuclear ribonucleoprotein A1-like 3 [K12741]
- 136142531: heterogeneous nuclear ribonucleoprotein A3-like isoform X1 [K12741]
- 136142538: heterogeneous nuclear ribonucleoprotein A3-like [K12741]
- DDX46 (136120508): ATP-dependent RNA helicase DDX46/PRP5 [K12811; EC 5.6.2.7]
- DDX39B (136128727): ATP-dependent RNA helicase UAP56/SUB2 [K12812; EC 5.6.2.7]
- DHX16 (136129813): pre-mRNA-splicing factor ATP-dependent RNA helicase DHX16 [K12813; EC 5.6.2.6]
- DHX38 (136140534): pre-mRNA-splicing factor ATP-dependent RNA helicase DHX38/PRP16 [K12815; EC 5.6.2.6]
- CDC40 (136132344): pre-mRNA-processing factor 17 [K12816]
- PRPF18 (136117956): pre-mRNA-splicing factor 18 [K12817]
- DHX8 (136138483): ATP-dependent RNA helicase DHX8/PRP22 [K12818; EC 5.6.2.6]
- DHX15 (136123092): pre-mRNA-splicing factor ATP-dependent RNA helicase DHX15/PRP43 [K12820; EC 5.6.2.6]
- PRPF40A (136125650): pre-mRNA-processing factor 40 [K12821]
- PRPF40B (136131089): pre-mRNA-processing factor 40 [K12821]
- RBM25 (136118197): RNA-binding protein 25 [K12822]
- DDX5 (136138673): ATP-dependent RNA helicase DDX5/DBP2 [K12823; EC 5.6.2.7]
- TCERG1 (136121561): transcription elongation regulator 1 [K12824]
- SF3A1 (136132831): splicing factor 3A subunit 1 [K12825]
- SF3A2 (136120962): splicing factor 3A subunit 2 [K12826]
- SF3A3 (136119815): splicing factor 3A subunit 3 [K12827]
- SF3B1 (136125498): splicing factor 3B subunit 1 [K12828]
- SF3B2 (136126327): splicing factor 3B subunit 2 [K12829]
- SF3B3 (136140396): splicing factor 3B subunit 3 [K12830]
- SF3B4 (136129988): splicing factor 3B subunit 4 [K12831]
- SF3B5 (136132216): splicing factor 3B subunit 5 [K12832]
- SF3B6 (136133932): pre-mRNA branch site protein p14 [K12833]
- PHF5A (136131038): PHD finger-like domain-containing protein 5A [K12834]
- DDX42 (136138213): ATP-dependent RNA helicase DDX42 [K12835; EC 5.6.2.7]
- U2AF1 (136122285): splicing factor U2AF 35 kDa subunit [K12836]
- U2AF1L4 (136141256): splicing factor U2AF 35 kDa subunit [K12836]
- U2AF2 (136140782): splicing factor U2AF 65 kDa subunit [K12837]
- SMNDC1 (136136266): survival of motor neuron-related-splicing factor 30 [K12839]
- RBM17 (136118592): splicing factor 45 [K12840]
- CHERP (136120653): calcium homeostasis endoplasmic reticulum protein [K12841]
- U2SURP (136122286): U2-associated protein SR140 [K12842]
- PRPF3 (136120302): U4/U6 small nuclear ribonucleoprotein PRP3 [K12843]
- PRPF31 (136141463): U4/U6 small nuclear ribonucleoprotein PRP31 [K12844]
- SNU13 (136130824): U4/U6 small nuclear ribonucleoprotein SNU13 [K12845]
- SNRNP27 (136134026): U4/U6.U5 tri-snRNP-associated protein 3 [K12846]
- USP39 (136133482): U4/U6.U5 tri-snRNP-associated protein 2 [K12847]
- ZMAT2 (136121042): U4/U6.U5 tri-snRNP component SNU23 [K12848]
- PRPF38A (136129894): pre-mRNA-splicing factor 38A [K12849]
- PRPF38B (136133184): pre-mRNA-splicing factor 38B [K12850]
- EFTUD2 (136138669): 116 kDa U5 small nuclear ribonucleoprotein component [K12852]
- SNRNP200 (136133454): pre-mRNA-splicing helicase BRR2 [K12854; EC 5.6.2.6]
- PRPF6 (136134513): pre-mRNA-processing factor 6 [K12855]
- PRPF8 (136138992): pre-mRNA-processing factor 8 [K12856]
- SNRNP40 (136126073): Prp8 binding protein [K12857]
- DDX23 (136130538): ATP-dependent RNA helicase DDX23/PRP28 [K12858; EC 5.6.2.7]
- TXNL4A (136132962): U5 snRNP protein, DIM1 family [K12859]
- CDC5L (136129124): pre-mRNA-splicing factor CDC5/CEF1 [K12860]
- BCAS2 (136124436): pre-mRNA-splicing factor SPF27 [K12861]
- PLRG1 (136123384): pleiotropic regulator 1 [K12862]
- CWC15 (136127269): protein CWC15 [K12863]
- 136137281: protein CWC15 [K12863]
- CTNNBL1 (136134444): beta-catenin-like protein 1 [K12864]
- PQBP1 (136142409): polyglutamine-binding protein 1 [K12865]
- WBP11 (136130786): WW domain-binding protein 11 [K12866]
- XAB2 (136120026): pre-mRNA-splicing factor SYF1 [K12867]
- CRNKL1 (136134623): crooked neck [K12869]
- ISY1 (136129404): pre-mRNA-splicing factor ISY1 [K12870]
- CCDC12 (136129428): coiled-coil domain-containing protein 12 [K12871]
- RBM22 (136120883): pre-mRNA-splicing factor RBM22/SLT11 [K12872]
- BUD31 (136135242): bud site selection protein 31 [K12873]
- AQR (136117902): intron-binding protein aquarius [K12874]
- ACIN1 (136118424): apoptotic chromatin condensation inducer in the nucleus [K12875]
- RBM8A (136131634): RNA-binding protein 8A [K12876]
- MAGOH (136128284): protein mago nashi [K12877]
- MAGOHB (136130930): protein mago nashi [K12877]
- THOC1 (136132805): THO complex subunit 1 [K12878]
- THOC2 (136142333): THO complex subunit 2 [K12879]
- THOC3 (136121125): THO complex subunit 3 [K12880]
- ALYREF (136138718): THO complex subunit 4 [K12881]
- NCBP1 (136124425): nuclear cap-binding protein subunit 1 [K12882]
- NCBP2 (136122621): nuclear cap-binding protein subunit 2 [K12883]
- HNRNPC (136118674): heterogeneous nuclear ribonucleoprotein C1/C2 [K12884]
- 136125345: heterogeneous nuclear ribonucleoprotein C1/C2 [K12884]
- RBMX (136142940): heterogeneous nuclear ribonucleoprotein G [K12885]
- HNRNPK (136124064): heterogeneous nuclear ribonucleoprotein K [K12886]
- 136142795: heterogeneous nuclear ribonucleoprotein K [K12886]
- HNRNPM (136121519): heterogeneous nuclear ribonucleoprotein M [K12887]
- SRSF1 (136138356): serine/arginine-rich splicing factor 1 [K12890]
- SRSF2 (136138176): serine/arginine-rich splicing factor 2/8 [K12891]
- SRSF3 (136129325): serine/arginine-rich splicing factor 3 [K12892]
- SRSF5 (136118105): serine/arginine-rich splicing factor 4/5/6 [K12893]
- SRSF4 (136120786): serine/arginine-rich splicing factor 4/5/6 [K12893]
- SRSF6 (136134482): serine/arginine-rich splicing factor 4/5/6 [K12893]
- SRSF7 (136133744): serine/arginine-rich splicing factor 7 [K12896]
- 136118370: transformer-2 protein [K12897]
- TRA2B (136122381): transformer-2 protein [K12897]
- TRA2A (136128139): transformer-2 protein [K12897]
- EIF4A3 (136137951): ATP-dependent RNA helicase [K13025; EC 5.6.2.7]
- SF1 (136127626): splicing factor 1 [K13095]
- FUS (136135080): RNA-binding protein FUS [K13098]
- GPKOW (136142751): G patch domain and KOW motifs-containing protein [K13101]
- BUD13 (136127408): pre-mRNA-splicing factor CWC26 [K13106]
- RBMX2 (136142896): RNA-binding motif protein, X-linked 2 [K13107]
- SNIP1 (136135648): smad nuclear-interacting protein 1 [K13108]
- THOC5 (136132845): THO complex subunit 5 [K13174]
- 136135312: THO complex subunit 5 [K13174]
- THOC6 (136134412): THO complex subunit 6 [K13175]
- THOC7 (136129748): THO complex subunit 7 [K13176]
- 136135755: U2 spliceosomal RNA [K14277]
- 136119632: U5 spliceosomal RNA [K14279]
- 136119643: U5 spliceosomal RNA [K14279]
- 136119666: U5 spliceosomal RNA [K14279]
- 136123986: U5 spliceosomal RNA [K14279]
- 136134305: U5 spliceosomal RNA [K14279]
- 136141189: U5 spliceosomal RNA [K14279]
- 136141202: U5 spliceosomal RNA [K14279]
- 136141564: U5 spliceosomal RNA [K14279]
- CASC3 (136138389): protein CASC3 [K14323]
- SRSF9 (136132846): serine/arginine-rich splicing factor 9 [K21123]
- CWC25 (136138719): pre-mRNA-splicing factor CWC25 [K28450]
- YJU2 (136121079): splicing factor YJU2 [K28527]

Name of this pathway: Spliceosome - Phocoena phocoena (harbor porpoise)
KEGG pathway pphc03040
Class: Genetic Information Processing > Transcription
